Organism: Arabidopsis thaliana
Source: MapMan bin assignment (Mercator4 X4, Ensembl Plants 39)

Genes assigned to this bin (1):
- CRS1 (maize chloroplast splicing factor-like protein)

MapMan bin: RNA processing > organelle machineries > RNA splicing > plastidial RNA splicing > group-II intron splicing > CRS1 splicing factor
Identifier: 16.10.1.1.1.8
Parent bin: RNA processing > organelle machineries > RNA splicing > plastidial RNA splicing > group-II intron splicing
